# Glycine, serine and threonine metabolism - Myxococcus landrumensis
KEGG pathway mlan00260
Organism: Myxococcus landrumensis (Prokaryotes > Bacteria > Myxococcota > Myxococcus)
Derived from the reference map by orthology, which does not show that the pathway is active here.
Only part of this genome's gene assignments is listed here.
Class: Metabolism > Amino acid metabolism

Serine biosynthesis, glycerate-3P => serine (module M00020, complete in this genome)
Step 1: 3-Phospho-D-glycerate <=> 3-Phosphonooxypyruvate. 3-Phospho-D-glycerate + NAD+ <=> 3-Phosphonooxypyruvate + NADH + H+ (R01513, EC 1.1.1.95). Catalysed by D-3-phosphoglycerate dehydrogenase / 2-oxoglutarate reductase: serA (JY572_32410).
Step 2: 3-Phosphonooxypyruvate <=> O-Phospho-L-serine. O-Phospho-L-serine + 2-Oxoglutarate <=> 3-Phosphonooxypyruvate + L-Glutamate (R04173, EC 2.6.1.52). Catalysed by phosphoserine aminotransferase: serC (JY572_40080).
Step 3: O-Phospho-L-serine => L-Serine. O-Phospho-L-serine + H2O <=> L-Serine + Orthophosphate (R00582, EC 3.1.3.3). Catalysed by phosphoserine phosphatase: serB (JY572_20875).

Glycine cleavage system (module M00621, complete in this genome)
Step 1: Glycine + Lipoylprotein <=> [Protein]-S8-aminomethyldihydrolipoyllysine + CO2 (R03425, EC 1.4.4.2). Catalysed by glycine cleavage system P protein (glycine dehydrogenase): gcvP (JY572_09130).
Step 2: [Protein]-S8-aminomethyldihydrolipoyllysine + Tetrahydrofolate <=> Dihydrolipoylprotein + 5,10-Methylenetetrahydrofolate + Ammonia (R04125, EC 2.1.2.10). Catalysed by glycine cleavage system T protein (aminomethyltransferase): gcvT (JY572_09140).
Step 3: Dihydrolipoylprotein => Lipoylprotein. Dihydrolipoylprotein + NAD+ <=> Lipoylprotein + NADH + H+ (R03815, EC 1.8.1.4). Catalysed by dihydrolipoyl dehydrogenase: lpdA (JY572_07970).
Step 4: From the substrate of step 2: Glycine + Tetrahydrofolate => Ammonia + 5,10-Methylenetetrahydrofolate. Glycine + Tetrahydrofolate + NAD+ <=> 5,10-Methylenetetrahydrofolate + Ammonia + CO2 + NADH + H+ (R01221, EC 1.4.1.27). Catalysed by glycine cleavage system P protein (glycine dehydrogenase): gcvP; dihydrolipoyl dehydrogenase: lpdA; glycine cleavage system T protein (aminomethyltransferase): gcvT; glycine cleavage system H protein: gcvH (JY572_09135).

Threonine biosynthesis, aspartate => homoserine => threonine (module M00018, partly present)
Step 1: L-Aspartate => 4-Phospho-L-aspartate. ATP + L-Aspartate <=> ADP + 4-Phospho-L-aspartate (R00480, EC 2.7.2.4). Catalysed by bifunctional aspartokinase / homoserine dehydrogenase 1: thrA (JY572_13245), thrA (JY572_21395).
Step 2: 4-Phospho-L-aspartate => L-Aspartate 4-semialdehyde. Reaction R02291.
Step 3: L-Aspartate 4-semialdehyde <=> L-Homoserine. L-Homoserine + NAD+ <=> L-Aspartate 4-semialdehyde + NADH + H+ (R01773, EC 1.1.1.3). Catalysed by bifunctional aspartokinase / homoserine dehydrogenase 1: thrA. Alternatively: L-Homoserine + NADP+ <=> L-Aspartate 4-semialdehyde + NADPH + H+ (R01775, EC 1.1.1.3). Catalysed by bifunctional aspartokinase / homoserine dehydrogenase 1: thrA.
Step 4: L-Homoserine => O-Phospho-L-homoserine. Reaction R01771.
Step 5: O-Phospho-L-homoserine => L-Threonine. O-Phospho-L-homoserine + H2O <=> L-Threonine + Orthophosphate (R01466, EC 4.2.3.1). Catalysed by threonine synthase: thrC (JY572_04125).

Further reactions
  L-Threonine <=> Glycine. L-Threonine <=> Glycine + Acetaldehyde (R00751, EC 4.1.2.48). Catalysed by threonine aldolase: ltaE (JY572_19095).
  Glycine <=> L-Allothreonine. L-Allothreonine <=> Glycine + Acetaldehyde (R06171, EC 4.1.2.48). Catalysed by threonine aldolase: ltaE.
  L-Allothreonine => L-2-Amino-3-oxobutanoic acid. L-Allothreonine + NADP+ <=> L-2-Amino-3-oxobutanoic acid + NADPH + H+ (R10851, EC 1.1.1.381). Catalysed by 3-hydroxy acid dehydrogenase / malonic semialdehyde reductase: JY572_29995.
  L-Serine => Phosphatidylserine. CDP-diacylglycerol + L-Serine <=> CMP + Phosphatidylserine (R01800, EC 2.7.8.8). Catalysed by CDP-diacylglycerol---serine O-phosphatidyltransferase: pssA (JY572_09770), pssA (JY572_19070).
  D-Glycerate => 2-Phospho-D-glycerate. D-Glycerate + ATP <=> 2-Phospho-D-glycerate + ADP (R08572, EC 2.7.1.165). Catalysed by glycerate 2-kinase: JY572_36190.
  2-Phospho-D-glycerate <=> 3-Phospho-D-glycerate (R01518, EC 5.4.2.11). Catalysed by 2,3-bisphosphoglycerate-dependent phosphoglycerate mutase: JY572_36445.

Modules complete in this genome
  Serine biosynthesis, glycerate-3P => serine (M00020)
  Glycine cleavage system (M00621)
